Path2Models BMID000000142021: Glucosinolate biosynthesis
Organism: Pyrobaculum oguniense (strain DSM 13380 / JCM 10595 / TE7)
3 reactions and 1 gene.
The model assigns no subsystems; reactions are grouped by the KEGG pathway of their KEGG reaction, so a group may be only a fragment of its pathway. Arrows are two-way because the pipeline did not curate directions.

- 3-methyl-2-oxobutanoate + L-glutamate <-> L-valine zwitterion + 2-oxoglutarate in the intracellular. L-Valine:2-oxoglutarate aminotransferase (EC 2.6.1.42, 2.6.1.6), encoded by Pogu_0413.
- 2-oxoglutarate + L-isoleucine zwitterion <-> (S)-3-methyl-2-oxovalerate + L-glutamate in the intracellular. L-Isoleucine:2-oxoglutarate aminotransferase (EC 2.6.1.42, 2.6.1.67), encoded by Pogu_0413.
- 4-methyl-2-oxopentanoate + L-glutamate <-> L-leucine zwitterion + 2-oxoglutarate in the intracellular. L-Leucine:2-oxoglutarate aminotransferase (EC 2.6.1.42, 2.6.1.6, 2.6.1.67), encoded by Pogu_0413.